Riboflavin metabolism - Methanocaldococcus infernus
KEGG pathway mif00740
Organism: Methanocaldococcus infernus (Prokaryotes > Archaea > Methanobacteriota > Methanocaldococcus)
Projected from a reference pathway through KEGG orthologs, so not all of it need apply to this organism.
Class: Metabolism > Metabolism of cofactors and vitamins

Riboflavin biosynthesis, fungi, GTP => riboflavin/FMN/FAD (module M00911, partly present):
1) GTP => 2,5-Diamino-6-(5-phospho-D-ribosylamino)pyrimidin-4(3H)-one. Reaction R00425. No gene is listed for this step.
2) 2,5-Diamino-6-(5-phospho-D-ribosylamino)pyrimidin-4(3H)-one => 2,5-Diamino-6-(5-phospho-D-ribitylamino)pyrimidin-4(3H)-one. 2,5-Diamino-6-(5-phospho-D-ribosylamino)pyrimidin-4(3H)-one + NADH + H+ <=> 2,5-Diamino-6-(5-phospho-D-ribitylamino)pyrimidin-4(3H)-one + NAD+ (R09375, EC 1.1.1.302). Catalysed by 2,5-diamino-6-(ribosylamino)-4(3H)-pyrimidinone 5'-phosphate reductase: Metin_1271. Alternatively: 2,5-Diamino-6-(5-phospho-D-ribosylamino)pyrimidin-4(3H)-one + NADPH + H+ <=> 2,5-Diamino-6-(5-phospho-D-ribitylamino)pyrimidin-4(3H)-one + NADP+ (R09376, EC 1.1.1.302). Catalysed by 2,5-diamino-6-(ribosylamino)-4(3H)-pyrimidinone 5'-phosphate reductase: Metin_1271.
3) 2,5-Diamino-6-(5-phospho-D-ribitylamino)pyrimidin-4(3H)-one => 5-Amino-6-(5'-phospho-D-ribitylamino)uracil. Reaction R09377. No gene is listed for this step.
4) 5-Amino-6-(5'-phospho-D-ribitylamino)uracil => 5-Amino-6-(1-D-ribitylamino)uracil. Reaction R07280. No gene is listed for this step.
5) New starting compound: D-Ribulose 5-phosphate => L-3,4-Dihydroxybutan-2-one 4-phosphate. D-Ribulose 5-phosphate <=> L-3,4-Dihydroxybutan-2-one 4-phosphate + Formate (R07281, EC 4.1.99.12). Catalysed by 3,4-dihydroxy 2-butanone 4-phosphate synthase: Metin_1020.
6) 5-Amino-6-(1-D-ribitylamino)uracil + L-3,4-Dihydroxybutan-2-one 4-phosphate => 6,7-Dimethyl-8-(D-ribityl)lumazine. 5-Amino-6-(1-D-ribitylamino)uracil + L-3,4-Dihydroxybutan-2-one 4-phosphate <=> 6,7-Dimethyl-8-(D-ribityl)lumazine + 2 H2O + Orthophosphate (R04457, EC 2.5.1.78). Catalysed by 6,7-dimethyl-8-ribityllumazine synthase: Metin_0599.
7) 6,7-Dimethyl-8-(D-ribityl)lumazine => Riboflavin. 2 6,7-Dimethyl-8-(D-ribityl)lumazine <=> Riboflavin + 5-Amino-6-(1-D-ribitylamino)uracil (R00066, EC 2.5.1.9). Catalysed by riboflavin synthase: Metin_0470.
8) Riboflavin => FMN. Reaction R00549. No gene is listed for this step.
9) FMN => FAD. ATP + FMN <=> Diphosphate + FAD (R00161, EC 2.7.7.2). Catalysed by FAD synthetase: Metin_0050.

Further reactions:
  GTP => 2-Amino-5-formylamino-6-(5-phospho-D-ribosylamino)pyrimidin-4(3H)-one. GTP + 3 H2O <=> 2-Amino-5-formylamino-6-(5-phospho-D-ribosylamino)pyrimidin-4(3H)-one + 2 Orthophosphate (R07306, EC 3.5.4.29). Catalysed by GTP cyclohydrolase IIa: Metin_0291.
  2-Amino-5-formylamino-6-(5-phospho-D-ribosylamino)pyrimidin-4(3H)-one => 2,5-Diamino-6-(5-phospho-D-ribosylamino)pyrimidin-4(3H)-one. 2-Amino-5-formylamino-6-(5-phospho-D-ribosylamino)pyrimidin-4(3H)-one + H2O <=> 2,5-Diamino-6-(5-phospho-D-ribosylamino)pyrimidin-4(3H)-one + Formate (R09374, EC 3.5.1.102). Catalysed by 2-amino-5-formylamino-6-ribosylaminopyrimidin-4(3H)-one 5'-monophosphate deformylase: Metin_0294.
  Riboflavin => FMN. CTP + Riboflavin <=> CDP + FMN (R08574, EC 2.7.1.161). Catalysed by riboflavin kinase, archaea type: Metin_1019.
  Dimethylallyl phosphate + Reduced FMN => Prenylated FMNH2. Dimethylallyl phosphate + Reduced FMN <=> Prenylated FMNH2 + Orthophosphate (R11225, EC 2.5.1.129). Catalysed by flavin prenyltransferase: Metin_0169.
